A KEGG organism pathway
Organism: Lentilactobacillus kefiri (Prokaryotes > Bacteria > Bacilli > Lentilactobacillus)
Derived from the reference map by orthology, which does not show that the pathway is active here.

[Reactions]
  2-Succinylbenzoyl-CoA <=> 1,4-Dihydroxy-2-naphthoyl-CoA. 2-Succinylbenzoyl-CoA <=> 1,4-Dihydroxy-2-naphthoyl-CoA + H2O (R07263, EC 4.1.3.36). Catalysed by naphthoate synthase: DNL43_03660.
  1,4-Dihydroxy-2-naphthoyl-CoA => 1,4-Dihydroxy-2-naphthoate. 1,4-Dihydroxy-2-naphthoyl-CoA + H2O <=> 1,4-Dihydroxy-2-naphthoate + CoA (R07262, EC 3.1.2.28). Catalysed by 1,4-dihydroxy-2-naphthoyl-CoA hydrolase: DNL43_03665.
  1,4-Dihydroxy-2-naphthoate + all-trans-Polyprenyl diphosphate => Demethylmenaquinol. all-trans-Polyprenyl diphosphate + 1,4-Dihydroxy-2-naphthoate <=> Demethylmenaquinol + Diphosphate + CO2 (R10757, EC 2.5.1.74). Catalysed by 1,4-dihydroxy-2-naphthoate polyprenyltransferase: DNL43_03785, DNL43_12075.
  Phylloquinone => Phylloquinol. Phylloquinone + NADH + H+ <=> Phylloquinol + NAD+ (R03816, EC 1.6.5.2). Catalysed by NAD(P)H dehydrogenase (quinone): DNL43_05355, DNL43_05615.
  Menaquinone => Menaquinol. Menaquinone + H+ + NADH <=> Menaquinol + NAD+ (R02964, EC 1.6.5.2). Catalysed by NAD(P)H dehydrogenase (quinone): DNL43_05355, DNL43_05615.

This pathway is Ubiquinone and other terpenoid-quinone biosynthesis - Lentilactobacillus kefiri.
KEGG pathway lkf00130
Class: Metabolism > Metabolism of cofactors and vitamins
